Minicystis-rosea (paromita98/RECONSTRUCTION-OF-GENOME-SCALE-METABOLIC-MODEL): allopregnanolone biosynthesis
Organism: Minicystis rosea
13 reactions.

- H+ + NADPH + Progesterone => NADP + 5alpha-Pregnane-3,20-dione in the cytosol. 5alpha-pregnane-3,20-dione:NADP+ 5-oxidoreductase (EC 1.3.1.22, 1.3.1.4, 1.3.1.30), no gene assigned.
- H+ + NADPH + 5alpha-Pregnane-3,20-dione <=> NADP + 3-alpha-OH DHP in the cytosol. 3alpha-hydroxy-5alpha-pregnan-20-one:NADP+ 3-oxidoreductase(A-specific) (EC 1.1.1.213), no gene assigned.
- NAD + Androsterone <=> H+ + NADH + Androstanedione in the cytosol. Androsterone:NAD+ oxidoreductase (EC 1.1.1.213), no gene assigned.
- NADP + Androsterone <=> H+ + NADPH + Androstanedione in the cytosol. Androsterone:NADP+ oxidoreductase (EC 1.1.1.213), no gene assigned.
- H+ + NADPH + Cholestenone => NADP + 5alpha-Cholestan-3-one in the cytosol. 5alpha-cholestan-3-one:NADP+ delta4-oxidoreductase (EC 1.3.1.22, 1.3.1.4, 1.3.1.30), no gene assigned.
- H+ + NADPH + Cortisone => NADP + 4,5alpha-Dihydrocortisone in the cytosol. 4,5alpha-dihydrocortisone:NADP+ delta4-oxidoreductase (EC 1.3.1.22, 1.3.1.4, 1.3.1.30), no gene assigned.
- NAD + 5beta-Cholestane-3alpha,7alpha-diol <=> H+ + NADH + 7alpha-Hydroxy-5beta-cholestan-3-one in the cytosol. 3alpha,7alpha-Dihydroxy-5beta-cholestane:NAD+ oxidoreductase (B-specific) (EC 1.1.1.213), no gene assigned.
- NADP + 5beta-Cholestane-3alpha,7alpha-diol <=> H+ + NADPH + 7alpha-Hydroxy-5beta-cholestan-3-one in the cytosol. 3alpha,7alpha-Dihydroxy-5beta-cholestane:NADP+ oxidoreductase (B-specific) (EC 1.1.1.213), no gene assigned.
- NAD + 3alpha,7alpha,12alpha-Trihydroxycoprostane <=> H+ + NADH + 7alpha,12alpha-Dihydroxy-5beta-cholestan-3-one in the cytosol. 3alpha,7alpha,12alpha-Trihydroxy-5beta-cholestane:NAD+ oxidoreductase (B-specific) (EC 1.1.1.213), no gene assigned.
- NADP + 3alpha,7alpha,12alpha-Trihydroxycoprostane <=> H+ + NADPH + 7alpha,12alpha-Dihydroxy-5beta-cholestan-3-one in the cytosol. 3alpha,7alpha,12alpha-Trihydroxy-5beta-cholestane:NADP+ oxidoreductase (B-specific) (EC 1.1.1.213), no gene assigned.
- H+ + NADPH + DOC => NADP + Allopregnane-21-ol-3,20-dione in the cytosol. 5alpha-Dihydrodeoxycorticosterone:NADP+ 5-oxidoreductase (EC 1.3.1.22, 1.3.1.4, 1.3.1.30), no gene assigned.
- H+ + NADPH + Allopregnane-21-ol-3,20-dione <=> NADP + 5-alpha-THDOC in the cytosol. 3alpha,21-dihydroxy-5alpha-pregnan-20-one:NADP+ 3-oxidoreductase(A-specific) (EC 1.1.1.213), no gene assigned.
- H+ + NADPH + Allopregnan-20alpha-ol-3-one <=> NADP + Allopregnane-3alpha,20alpha-diol in the cytosol. 5alpha-pregnane-3alpha,20alpha-diol:NADP+ oxidoreductase(A-specific) (EC 1.1.1.213), no gene assigned.